Pyrimidine salvage in Thermostichus lividus PCC 6715

Genome GCF_002754935.1 (Cyanobacteriota); 3 of 11 orthologous groups present.

- Upp, Uracil phosphoribosyltransferase (COG0035; EC 2.4.2.9): BRW62_RS12170 (WP_099799633.1, 217 aa)
- PyrR, Uracil phosphoribosyltransferase (COG2065; EC 2.4.2.9): BRW62_RS00245 (WP_099797573.1, 181 aa)
- Udk, Uridine kinase (COG0572; EC 2.7.1.48): BRW62_RS03290 (WP_099798262.1, 334 aa)
Not found in this genome: Cdd (COG0295), SsnA (COG0402), DeoA (COG0213), NrdB (COG0208), NrdA (COG0209), Tdk (COG1435), Udp (COG2820), URH1 (COG1957)
